Organism: Leptospira fluminis. Proteins placed by automatic annotation (unreviewed entries).

Sub-pathway: ADP-L-glycero-beta-D-manno-heptose from D-glycero-beta-D-manno-heptose 7-phosphate
Step 4 of 4: ADP-glyceromanno-heptose 6-epimerase (EC 5.1.3.20). Genes: rfaD (EHO61_13935, A0A4R9GMK6)
  ADP-D-glycero-beta-D-manno-heptose = ADP-L-glycero-beta-D-manno-heptose [RHEA:17577]

Pathway: ADP-L-glycero-beta-D-manno-heptose biosynthesis (nucleotide-sugar biosynthesis) in Leptospira fluminis.
